Molybdopterin biosynthesis in Salinimonas iocasae

Class: Cofactor biosynthesis. Proteins placed by automatic annotation (unreviewed entries).

Member: molybdopterin synthase (EC 2.8.1.12). Genes: FBQ74_06970 (A0A5B7YCB0)
  2 [molybdopterin-synthase sulfur-carrier protein]-C-terminal-Gly-aminoethanethioate + cyclic pyranopterin phosphate + H2O = molybdopterin + 2 [molybdopterin-synthase sulfur-carrier protein]-C-terminal Gly-Gly + 2 H(+) [RHEA:26333]
Member: molybdopterin molybdotransferase (EC 2.10.1.1). Genes: FBQ74_09185 (A0A5B7YDU0)
  adenylyl-molybdopterin + molybdate = Mo-molybdopterin + AMP + H(+) [RHEA:35047]
Member: GTP 3',8-cyclase (EC 4.1.99.22). Genes: moaA (FBQ74_11305, A0A5B7YEE8)
  GTP + AH2 + S-adenosyl-L-methionine = (8S)-3',8-cyclo-7,8-dihydroguanosine 5'-triphosphate + 5'-deoxyadenosine + L-methionine + A + H(+) [RHEA:49576]
Member: cyclic pyranopterin monophosphate synthase (EC 4.6.1.17). Genes: moaC (FBQ74_06960, A0A5B7YC31)
  (8S)-3',8-cyclo-7,8-dihydroguanosine 5'-triphosphate = cyclic pyranopterin phosphate + diphosphate [RHEA:49580]
Other members. Genes: moaB (FBQ74_06955, A0A5B7YCG6), moaD (FBQ74_06965, A0A5B7YD99)
